# Monobactam biosynthesis - Xanthomonas prunicola
KEGG pathway xpr00261
Organism: Xanthomonas prunicola (Prokaryotes > Bacteria > other Gammaproteobacteria > Xanthomonas)
Projected from a reference pathway through KEGG orthologs, so not all of it need apply to this organism.
Class: Metabolism > Biosynthesis of other secondary metabolites

[Reactions]
- L-4-Hydroxyphenylglycine + L-Arginine + L-Serine => Nocardicin G. 5 ATP + 3 L-4-Hydroxyphenylglycine + L-Arginine + L-Serine + H2O <=> 5 AMP + 5 Diphosphate + Nocardicin G + L-4-Hydroxyphenylglycyl-L-arginine (R10880). Catalysed by MbtH protein: MUG10_21470.
- L-Aspartate => 4-Phospho-L-aspartate. ATP + L-Aspartate <=> ADP + 4-Phospho-L-aspartate (R00480, EC 2.7.2.4). Catalysed by bifunctional aspartokinase / homoserine dehydrogenase 1: thrA (MUG10_22850); bifunctional diaminopimelate decarboxylase / aspartate kinase: MUG10_17305.
- Sulfate => Adenylyl sulfate. ATP + Sulfate <=> Diphosphate + Adenylyl sulfate (R00529, EC 2.7.7.4). Catalysed by bifunctional enzyme CysN/CysC: cysN (MUG10_15440); sulfate adenylyltransferase subunit 2: cysD (MUG10_15435).
- Pyruvate + L-Aspartate 4-semialdehyde => (2S,4S)-4-Hydroxy-2,3,4,5-tetrahydrodipicolinate. L-Aspartate 4-semialdehyde + Pyruvate <=> (2S,4S)-4-Hydroxy-2,3,4,5-tetrahydrodipicolinate + H2O (R10147, EC 4.3.3.7). Catalysed by 4-hydroxy-tetrahydrodipicolinate synthase: dapA (MUG10_00180).
- (2S,4S)-4-Hydroxy-2,3,4,5-tetrahydrodipicolinate => 2,3,4,5-Tetrahydrodipicolinate. 2,3,4,5-Tetrahydrodipicolinate + NAD+ + H2O <=> (2S,4S)-4-Hydroxy-2,3,4,5-tetrahydrodipicolinate + NADH + H+ (R04198, EC 1.17.1.8). Catalysed by 4-hydroxy-tetrahydrodipicolinate reductase: dapB (MUG10_22640).
- (2S,4S)-4-Hydroxy-2,3,4,5-tetrahydrodipicolinate => 2,3,4,5-Tetrahydrodipicolinate. 2,3,4,5-Tetrahydrodipicolinate + NADP+ + H2O <=> (2S,4S)-4-Hydroxy-2,3,4,5-tetrahydrodipicolinate + NADPH + H+ (R04199, EC 1.17.1.8). Catalysed by 4-hydroxy-tetrahydrodipicolinate reductase: dapB.
- L-Tyrosine + 4-Hydroxyphenylglyoxylate => L-4-Hydroxyphenylglycine + 3-(4-Hydroxyphenyl)pyruvate. 4-Hydroxyphenylglyoxylate + L-Tyrosine <=> L-4-Hydroxyphenylglycine + 3-(4-Hydroxyphenyl)pyruvate (R06626, EC 2.6.1.103). Catalysed by (S)-3,5-dihydroxyphenylglycine transaminase: MUG10_21485.
